Clusters of the STRING functional association network
Organism: Haloferax mediterranei ATCC 33500
Each line gives the genes, then the name.

HFX_RS01350, HFX_RS01365, manC, rbsC2, rbsC2-2, rbsA, HFX_RS07225, acyP, HFX_RS07240, HFX_RS12890, ush -> Mixed, incl. ABC transporter, permease, and Dockerin type I repeat
rbsC2, rbsC2-2, rbsA, HFX_RS07225, acyP, HFX_RS07240 -> Mixed, incl. ABC transporter, permease, and Aminobenzoate degradation
cca, HFX_RS03180, rps27E, pfdA-2, HFX_RS05775, HFX_RS19100, nac, gcd14, tgt, dnaG, HFX_RS09745 -> Mixed, incl. tRNA methylation, and PAC2 family
cca, HFX_RS03180, rps27E, HFX_RS19100, dnaG, HFX_RS09745 -> Mixed, incl. PAC2 family, and Nucleotidyltransferase domain
HFX_RS01160, HFX_RS01165, HFX_RS01175, HFX_RS01960, gloB, HFX_RS01970, HFX_RS01975, HFX_RS01980, mrp, HFX_RS09525, HFX_RS09520, HFX_RS09515 -> Mixed, incl. UreE urease accessory protein, C-terminal domain, and Molecular carrier activity
HFX_RS01160, HFX_RS01980, mrp, HFX_RS09525, HFX_RS09520, HFX_RS09515 -> UreE urease accessory protein, C-terminal domain, and Molecular carrier activity
phzC, elaC, psd, HFX_0156, HFX_RS00770, HFX_RS05570, HFX_RS05575, HFX_RS19990, HFX_RS05580, kchA, pssA, HFX_RS13195, HFX_RS13190, HFX_RS13185, pssA-2, HFX_RS13175, HFX_RS13170 -> Mixed, incl. CDP-alcohol phosphatidyltransferase, and tRNA 3-trailer cleavage
psd, HFX_RS05570, HFX_RS05575, HFX_RS19990, HFX_RS05580, kchA, pssA, HFX_RS13190, HFX_RS13185, pssA-2, HFX_RS13175, HFX_RS13170 -> Mixed, incl. CDP-alcohol phosphatidyltransferase, and Transmembrane protein TMEM64
psd, pssA, HFX_RS13190, HFX_RS13185, pssA-2, HFX_RS13175, HFX_RS13170 -> Mixed, incl. CDP-alcohol phosphatidyltransferase, and Transmembrane protein TMEM64
HFX_RS05570, HFX_RS05575, HFX_RS19990, HFX_RS05580, kchA -> Mixed, incl. Ion channel, and CDP-alcohol phosphatidyltransferase
tnp1, tnpA, HFX_RS19910, pitA, HFX_RS08470, HFX_RS08475, HFX_1734, tnp3, HFX_RS19120, rhaT-3, HFX_RS19200, tnp4, HFX_3009, pitA-2 -> Mixed, incl. Transposition, and Phosphate transporter
tnp1, tnpA, rhaT-3, HFX_RS19200, tnp4 -> Transposition, and SpoVT-AbrB domain
HFX_RS08470, HFX_RS08475, HFX_1734, tnp3, HFX_RS19120 -> Mixed, incl. Transposase IS605, OrfB, C-terminal
HFX_RS03305, arsA, padR, HFX_RS03665, zim, tfb3, yjjX, gvpO, gvpN, gvpC, gvpA, gvpD, gvpE, gvpF, gvpG, gvpH, gvpI, gvpJ, gvpK, gvpL, gvpM, spoVK-2, HFX_RS09970 -> Vacuole, and DNA methylase
gvpO, gvpN, gvpC, gvpA, gvpD, gvpE, gvpF, gvpG, gvpH, gvpI, gvpJ, gvpK, gvpL, gvpM -> Vacuole
gvpF, gvpG, gvpJ, gvpK, gvpL, gvpM -> Vacuole
pfdA-2, HFX_RS05775, nac, gcd14, tgt -> Mixed, incl. Methyltransferase complex, and tRNA nucleoside ribose methylation
padR, HFX_RS03665, zim, tfb3, yjjX -> Mixed, incl. DNA methylase, and Inosine triphosphate pyrophosphatase-like
prt, HFX_RS02470, rtcB_1, HFX_RS02480, HFX_RS02485, csbC, trh2-2, HFX_RS08140, HFX_1663, HFX_RS08145, HFX_RS08150, HFX_RS08155, HFX_RS10715, HFX_RS10710, HFX_RS10705, HFX_RS10700, pcm, HFX_RS10435, rimI-2, HFX_RS09925, rtcB -> Mostly uncharacterized, incl. RNA exon ligation, and Response to antibiotic
prt, HFX_RS02470, rtcB_1, HFX_RS02480, HFX_RS02485, csbC, trh2-2, HFX_RS08140, HFX_1663, HFX_RS08145, HFX_RS08150, HFX_RS08155, HFX_RS10435, rimI-2, HFX_RS09925, rtcB -> Mixed, incl. RNA exon ligation, and Response to antibiotic
prt, trh2-2, HFX_RS08140, HFX_1663, HFX_RS08145, HFX_RS08150, HFX_RS08155, HFX_RS10435, rimI-2, HFX_RS09925, rtcB -> Mixed, incl. Response to antibiotic, and RNA exon ligation
trh2-2, HFX_RS08140, HFX_1663, HFX_RS08145, HFX_RS08150, HFX_RS08155 -> Mixed, incl. SnoaL-like domain, and AsnC-type HTH domain
prt, HFX_RS10435, rimI-2, HFX_RS09925, rtcB -> Response to antibiotic, and RNA exon ligation
HFX_RS02470, rtcB_1, HFX_RS02480, HFX_RS02485, csbC -> Mixed, incl. RNA exon ligation, and Major facilitator superfamily domain
HFX_RS10715, HFX_RS10710, HFX_RS10705, HFX_RS10700, pcm -> Mixed, incl. Protein repair, and Alpha/beta hydrolase family
atoE, HFX_RS00125, uspA, hsp20-2, HFX_RS02510, nhaC2, HFX_RS02525, hsp20-3, HFX_RS19975, HFX_RS03515, HFX_RS04530, uspA-2, HFX_RS04540, HFX_RS07185, nhaC1, abgB, rstB, HFX_RS07555, uspA-4, gltP, HFX_RS20020, nhaC-2, HFX_RS14240, HFX_RS14230, HFX_RS14225, HFX_RS14220, uspA-8, HFX_1929, uspA-9, nhaC4, arcR3, gntP, uspA-12, HFX_RS12065, uspA-13, usp24, HFX_RS11630, nlpD, HFX_RS10810, cstA, arsA-2, HFX_RS14565, HFX_RS14575, HFX_RS14585, imp, HFX_RS14595, HFX_RS14600 -> Mixed, incl. UspA, and Na+/H+ antiporter family
atoE, HFX_RS00125, HFX_RS07185, nhaC1, abgB, rstB, gltP, HFX_RS20020, nhaC-2, HFX_RS14240, HFX_RS14230, HFX_RS14225, HFX_RS14220, gntP, nlpD, HFX_RS10810, cstA, arsA-2, HFX_RS14565, HFX_RS14575, HFX_RS14585, imp, HFX_RS14595, HFX_RS14600 -> Mostly uncharacterized, incl. Carboxylic acid transport, and Na+/H+ antiporter family
HFX_RS07185, nhaC1, abgB, rstB, gltP, HFX_RS20020, nhaC-2, cstA, arsA-2, HFX_RS14565, HFX_RS14575, HFX_RS14585, imp, HFX_RS14595, HFX_RS14600 -> Mixed, incl. Na+/H+ antiporter family, and Arsenite transport
cstA, arsA-2, HFX_RS14565, HFX_RS14575, HFX_RS14585 -> Mixed, incl. Arsenite transport, and Response to starvation
HFX_RS07185, nhaC1, abgB, rstB, imp, HFX_RS14595, HFX_RS14600 -> Mixed, incl. Dipeptidase activity, and ABC transporter, phosphonate, periplasmic substrate-binding protein
mesJ, dph5, HFX_RS04520, dph2, hat -> Peptidyl-diphthamide metabolic process, and tRNA wobble uridine modification
atoE, HFX_RS00125, gntP, nlpD, HFX_RS10810 -> Mixed, incl. Duplicated hybrid motif, and Monocarboxylic acid transport
uspA, hsp20-2, HFX_RS02510, nhaC2, HFX_RS02525, hsp20-3, HFX_RS19975, HFX_RS03515, HFX_RS04530, uspA-2, HFX_RS04540, HFX_RS07555, uspA-4, uspA-8, HFX_1929, uspA-9, nhaC4, arcR3, uspA-12, HFX_RS12065, uspA-13, usp24, HFX_RS11630 -> Mixed, incl. Universal stress protein A family, and Na+/H+ antiporter NhaC
uspA, hsp20-2, HFX_RS02510, nhaC2, HFX_RS02525, hsp20-3, HFX_RS19975, HFX_RS03515, HFX_RS04530, uspA-2, HFX_RS04540, HFX_RS07555, uspA-4, uspA-9, nhaC4, arcR3, uspA-13 -> Mixed, incl. UspA, and Na+/H+ antiporter NhaC
uspA, hsp20-2, hsp20-3, HFX_RS19975, HFX_RS03515, HFX_RS07555, uspA-4, uspA-9, nhaC4, arcR3, uspA-13 -> Mixed, incl. Protein self-association, and UspA
uspA, hsp20-2, uspA-9, nhaC4, arcR3, uspA-13 -> Mixed, incl. Transcription regulator IclR, N-terminal, and Na+/H+ antiporter NhaC
uspA-8, HFX_1929, uspA-12, HFX_RS12065, usp24, HFX_RS11630 -> Mixed, incl. Universal stress protein A family
act1, hflC, HFX_RS00170, HFX_RS00175, HFX_0036, hflC-2, HFX_RS00740, HFX_RS02145, HFX_RS02150, HFX_RS02360, hflC-3, HFX_RS03715, HFX_RS03720, HFX_RS03725, HFX_RS03730, HFX_RS03735, HFX_RS04825, HFX_RS04830, qgd, HFX_RS06430, pkn-2, HFX_RS13780, HFX_RS13775, HFX_RS12640, HFX_RS12635, HFX_RS12630, HFX_RS12625, HFX_RS12265, HFX_RS11465, HFX_RS11460, HFX_RS11455, boa-3 -> Mixed, incl. Pyrrolo-quinoline quinone beta-propeller repeat, and Band 7 domain
act1, hflC, HFX_RS00170, HFX_RS00175, HFX_0036, hflC-2, HFX_RS00740, HFX_RS02145, HFX_RS02150, HFX_RS02360, hflC-3, HFX_RS03715, HFX_RS03720, HFX_RS03725, HFX_RS03730, HFX_RS03735, HFX_RS04825, HFX_RS04830, HFX_RS06430, pkn-2, HFX_RS13780, HFX_RS13775, HFX_RS12265 -> Mixed, incl. Pyrrolo-quinoline quinone beta-propeller repeat, and Band 7 domain
hflC-2, HFX_RS00740, HFX_RS02145, HFX_RS02150, HFX_RS02360, hflC-3, HFX_RS03715, HFX_RS03720, HFX_RS03725, HFX_RS03730, HFX_RS03735, HFX_RS04825, HFX_RS04830, pkn-2, HFX_RS13780, HFX_RS13775, HFX_RS12265 -> Mixed, incl. Pyrrolo-quinoline quinone beta-propeller repeat, and Band 7 domain
